Organism: Brassica rapa
Source: MapMan bin assignment (PLAZA 5.0)

Genes assigned to this bin (1):
- BraA03t11682Z

MapMan bin: Multi-process regulation > calcium-dependent signalling > SnRK2-interacting calcium sensor activities > SRC1-clade calcium sensor
Identifier: 27.7.3.3
Parent bin: Multi-process regulation > calcium-dependent signalling > SnRK2-interacting calcium sensor activities
